MapMan bin: Solute transport > carrier-mediated transport > BART superfamily > BASS family > small solute transporter (BASS)
Species: Trochodendron aralioides
Database: MapMan bin assignment (PLAZA 5.0)
Identifier: 24.2.5.1.2
Parent bin: Solute transport > carrier-mediated transport > BART superfamily > BASS family

Genes assigned to this bin (1):
- TAR623G1543
